Path2Models BMID000000140479: Inositol phosphate metabolism
Organism: Pyrobaculum calidifontis (strain JCM 11548 / VA1)
5 reactions and 5 genes.
The model assigns no subsystems; reactions are grouped by the KEGG pathway of their KEGG reaction, so a group may be only a fragment of its pathway. Arrows are two-way because the pipeline did not curate directions.

1. D-glyceraldehyde-3-phosphate aldose-ketose-isomerase, EC 5.3.1.1
   glycerone phosphate <-> D-glyceraldehyde 3-phosphate  (intracellular)
   Genes: tpiA or MetaCyc_GIX2_836_MONOMER
   KEGG R01015

2. 1D-myo-inositol-3-phosphate lyase (isomerizing), EC 5.5.1.4
   beta-D-glucose 6-phosphate(2-) <-> 1D-myo-inositol 3-phosphate(2-)  (intracellular)
   Genes: PCAL_RS02935 or MetaCyc_GIX2_560_MONOMER
   KEGG R07324

3. 1D-myo-Inositol 3-phosphate phosphohydrolase, EC 3.1.3.25
   H2O + 1D-myo-inositol 3-phosphate(2-) <-> myo-inositol + phosphate  (intracellular)
   Genes: PCAL_RS05215
   KEGG R01187

4. 1D-myo-Inositol 4-phosphate phosphohydrolase, EC 3.1.3.25
   H2O + 1D-myo-inositol 4-phosphate(2-) <-> myo-inositol + phosphate  (intracellular)
   Genes: PCAL_RS05215
   KEGG R01186

5. 1D-myo-Inositol 1-phosphate phosphohydrolase, EC 3.1.3.25
   H2O + 1D-myo-inositol 1-phosphate(2-) <-> myo-inositol + phosphate  (intracellular)
   Genes: PCAL_RS05215
   KEGG R01185